Organism: Rubrobacter xylanophilus. Proteins placed by automatic annotation (unreviewed entries).

Sub-pathway: GMP from XMP (L-Gln route)
Step 1 of 1: GMP synthase (glutamine-hydrolyzing) (EC 6.3.5.2). Genes: guaA (RxyAA322_00950, A0A510HE87)
  XMP + L-glutamine + ATP + H2O = GMP + L-glutamate + AMP + diphosphate + 2 H(+) [RHEA:11680]

Pathway: GMP biosynthesis (purine metabolism) in Rubrobacter xylanophilus.
